One subsystem of 2742601.4 (emmamglass/ProbioticsAndWomensHealth), a genome-scale metabolic model of Limosilactobacillus portuensis: 16 reactions and 22 genes.
The model file names no subsystems; reactions are grouped by the subsystem or pathway that their identifiers have in BiGG, VMH, KEGG or MetaCyc, so a group may be only a fragment of its pathway.
Gene identifiers with a prefix, such as caer:CSV91_07250, appear to be sequence matches in KEGG and can belong to other species.

1. ATP:(R)-glycerate 2-phosphotransferase, EC 2.7.1.-, 2.7.1.165, 2.7.1.31
   Glycerate + ATP <-> 2-Phospho-D-glycerate + ADP + H+  (cytosol)
   Genes: caer:CSV91_07250

2. Phosphoglucomutase, EC 5.4.2.2, 5.4.2.7
   Ribose 1-phosphate <-> alpha-D-Ribose 5-phosphate  (cytosol)
   Genes: lrt:LRI_1560 or scou:SCORR_v1c07590 or lre:Lreu_0112

3. Transketolase, EC 2.2.1.1
   D-Xylulose5-phosphate + alpha-D-Ribose 5-phosphate <-> Glyceraldehyde3-phosphate + Sedoheptulose7-phosphate  (cytosol)
   Genes: apv:Apar_0129

4. D-Fructose 6-phosphate:D-glyceraldehyde-3-phosphate glycolaldehyde transferase, EC 2.2.1.1
   D-Xylulose5-phosphate + D-Erythrose4-phosphate <-> 6-O-phosphonato-beta-D-fructofuranose + Glyceraldehyde3-phosphate  (cytosol)
   Genes: apv:Apar_0129

5. 2-Deoxy-D-Ribose-5-Phosphate Acetaldehyde-Lyase (D-Glyceraldehyde-3-Phosphate-Forming), EC 4.1.2.4
   deoxyribose-5-phosphate <-> Acetaldehyde + Glyceraldehyde3-phosphate  (cytosol)
   Genes: lrr:N134_00575

6. 2-Deoxy-D-ribose 1-phosphate 1,5-phosphomutase, EC 5.4.2.7
   deoxyribose-1-phosphate <-> deoxyribose-5-phosphate  (cytosol)
   Genes: lre:Lreu_0112

7. Deoxyribokinase, EC 2.7.1.15
   ADP + H+ + deoxyribose-5-phosphate <-> Thyminose + ATP  (cytosol)
   Genes: lor:AYI71_01745 or mbj:KQ51_01759

8. 6-phosphoglucose dehydrogenase, EC 1.1.1.49
   NADP + beta-D-Glucose 6-phosphate <-> NADPH + H+ + 6-phospho-D-glucono-1-5-lactone  (cytosol)
   Genes: lrt:LRI_0284

9. 6-Phosphogluconolactonase, EC 3.1.1.31
   6-phospho-D-glucono-1-5-lactone + H2O <-> 6-Phospho-D-gluconate + H+  (cytosol)
   Genes: lali:LA20249_09315 or lre:Lreu_0578 or scc:Spico_0154

10. Phosphogluconate Dehydrogenase (Decarboxylating), EC 1.1.1.351, 1.1.1.44
   NADP + 6-Phospho-D-gluconate <-> NADPH + CO2 + D-Ribulose5-phosphate  (cytosol)
   Genes: lrf:LAR_1654 or snu:SPNA45_01674 or lpd:AYR62_02140

11. Erythrose-4-Phosphate Epimerase, EC 5.1.3.1
   D-Ribulose5-phosphate <-> D-Xylulose5-phosphate  (cytosol)
   Genes: lor:AYI71_01355 or cml:BN424_1535

12. D-Xylulose 5-Phosphate D-Glyceraldehyde-3-Phosphate-Lyase (Adding Phosphate; Acetyl-Phosphate-Forming), EC 4.1.2.22, 4.1.2.9
   Phosphate + D-Xylulose5-phosphate -> H2O + Glyceraldehyde3-phosphate + Acetylphosphate  (cytosol)
   Genes: lru:HMPREF0538_20863

13. 5-phosphoribose isomerase, EC 5.3.1.6
   ribose-5-phosphate <-> D-Ribulose5-phosphate  (cytosol)
   Genes: lru:HMPREF0538_21503

14. Gluconokinase, EC 2.7.1.12
   GLCN + ATP <-> ADP + H+ + 6-Phospho-D-gluconate  (cytosol)
   Genes: lor:AYI71_13590

15. Ribokinase, EC 2.7.1.15
   ATP + D-Ribose <-> ADP + H+ + ribose-5-phosphate  (cytosol)
   Genes: lor:AYI71_01745 or mbj:KQ51_01759

16. 5-phosphoribose pyrophosphorylase, EC 2.7.6.1
   ATP + ribose-5-phosphate <-> AMP + H+ + PRPP  (cytosol)
   Genes: lor:AYI71_03415 or lru:HMPREF0538_21400

Subsystem: Pentose phosphate pathway